Organism: Shewanella denitrificans OS217. Proteins placed by automatic annotation (unreviewed entries).

Sub-pathway: 5-amino-1-(5-phospho-D-ribosyl)imidazole-4-carboxylate from 5-amino-1-(5-phospho-D-ribosyl)imidazole (N5-CAIR route)
Step 1 of 2: 5-(carboxyamino)imidazole ribonucleotide synthase (EC 6.3.4.18). Genes: purK (Sden_1223, Q12PW7)
  5-amino-1-(5-phospho-beta-D-ribosyl)imidazole + hydrogencarbonate + ATP = 5-carboxyamino-1-(5-phospho-D-ribosyl)imidazole + ADP + phosphate + 2 H(+) [RHEA:19317]
Step 2 of 2: 5-(carboxyamino)imidazole ribonucleotide mutase (EC 5.4.99.18). Genes: purE (Sden_1224, Q12PW6)
  5-carboxyamino-1-(5-phospho-D-ribosyl)imidazole + H(+) = 5-amino-1-(5-phospho-D-ribosyl)imidazole-4-carboxylate [RHEA:13193]

Sub-pathway: 5-amino-1-(5-phospho-D-ribosyl)imidazole-4-carboxamide from 5-amino-1-(5-phospho-D-ribosyl)imidazole-4-carboxylate
Step 2 of 2: adenylosuccinate lyase (EC 4.3.2.2). Genes: Sden_1826 (Q12N66)
  (2S)-2-[5-amino-1-(5-phospho-beta-D-ribosyl)imidazole-4-carboxamido]succinate = 5-amino-1-(5-phospho-beta-D-ribosyl)imidazole-4-carboxamide + fumarate [RHEA:23920]
  N(6)-(1,2-dicarboxyethyl)-AMP = fumarate + AMP [RHEA:16853]

Sub-pathway: N(1)-(5-phospho-D-ribosyl)glycinamide from 5-phospho-alpha-D-ribose 1-diphosphate
Step 1 of 2: amidophosphoribosyltransferase (EC 2.4.2.14). Genes: purF (Sden_1490, Q12P51)
  5-phospho-beta-D-ribosylamine + L-glutamate + diphosphate = 5-phospho-alpha-D-ribose 1-diphosphate + L-glutamine + H2O [RHEA:14905]
Step 2 of 2: phosphoribosylamine--glycine ligase (EC 6.3.4.13). Genes: purD (Sden_3406, Q12IP5)
  5-phospho-beta-D-ribosylamine + glycine + ATP = N(1)-(5-phospho-beta-D-ribosyl)glycinamide + ADP + phosphate + H(+) [RHEA:17453]

Sub-pathway: N(2)-formyl-N(1)-(5-phospho-D-ribosyl)glycinamide from N(1)-(5-phospho-D-ribosyl)glycinamide (10-formyl THF route)
Step 1 of 1: phosphoribosylglycinamide formyltransferase 1 (EC 2.1.2.2). Genes: purN (Sden_2095, Q12ME9)
  N(1)-(5-phospho-beta-D-ribosyl)glycinamide + (6R)-10-formyltetrahydrofolate = N(2)-formyl-N(1)-(5-phospho-beta-D-ribosyl)glycinamide + (6S)-5,6,7,8-tetrahydrofolate + H(+) [RHEA:15053]

Sub-pathway: formate from 10-formyl-5,6,7,8-tetrahydrofolate
Step 1 of 1: formyltetrahydrofolate deformylase (EC 3.5.1.10). Genes: purU (Sden_1549, Q12NZ2)
  (6R)-10-formyltetrahydrofolate + H2O = (6S)-5,6,7,8-tetrahydrofolate + formate + H(+) [RHEA:19833]

Pathway: IMP biosynthesis via de novo pathway (purine metabolism) in Shewanella denitrificans OS217.
